# Coenzyme metabolism > iron-sulfur cluster assembly machineries > cytosolic CIA system > transfer phase > CIA1 component

Organism: Ostreococcus lucimarinus
Source: MapMan bin assignment (Mercator4 X4, Ensembl Plants 39)

Genes assigned to this bin (1):
- OSTLU_43665 (hypothetical protein)

Identifier: 7.11.3.2.1
Parent bin: Coenzyme metabolism > iron-sulfur cluster assembly machineries > cytosolic CIA system > transfer phase
